Ogfod2
Organism: Mus musculus (translated from human by orthology)
Evidence: text mining, prediction, high-throughput screens or automatic expansion of pathway diagrams; not curated as such by hand
Identifier: Q9CQ04
Protein name: 2-oxoglutarate and iron-dependent oxygenase domain-containing protein 2

Text-mined or predicted regulation:
- Transcription factors without a cited paper, each regulates transcription of Ogfod2: Cebpa, E2f4, Foxp1 [PAZAR, DoRothEA confidence D]; Elk1 [JASPAR, ReMap, DoRothEA confidence C]; Gabpa [ENCODE-proximal]; Kmt2b [ReMap, DoRothEA confidence D]